A KEGG organism pathway
Organism: Deinococcus sonorensis (Prokaryotes > Bacteria > Deinococcota > Deinococcus)
The steps and any description are KEGG's general ones. This genome's genes are matched to them by orthology.
Only part of this genome's gene assignments is listed here.

Reactions
D-Glucose 1-phosphate => dTDP-glucose. dTTP + D-Glucose 1-phosphate <=> Diphosphate + dTDP-glucose (R02328, EC 2.7.7.24). Catalysed by glucose-1-phosphate thymidylyltransferase: ABOD76_08400.
dTDP-glucose => dTDP-4-oxo-6-deoxy-D-glucose. dTDP-glucose <=> dTDP-4-oxo-6-deoxy-D-glucose + H2O (R06513, EC 4.2.1.46). Catalysed by dTDP-glucose 4,6-dehydratase: rfbB (ABOD76_11205).

Name of this pathway: Acarbose and validamycin biosynthesis - Deinococcus sonorensis
KEGG pathway dsc00525
Class: Metabolism > Biosynthesis of other secondary metabolites
